A KEGG organism pathway
Organism: Actinospongiicola halichondriae (Prokaryotes > Bacteria > Actinomycetota > Actinospongiicola)
Derived from the reference map by orthology, which does not show that the pathway is active here.
Only part of this genome's gene assignments is listed here.

[Reactions]
dTDP-glucose => dTDP-4-oxo-6-deoxy-D-glucose. dTDP-glucose <=> dTDP-4-oxo-6-deoxy-D-glucose + H2O (R06513, EC 4.2.1.46). Catalysed by dTDP-glucose 4,6-dehydratase: rfbB (AB8619_12565).

Name of this pathway: Acarbose and validamycin biosynthesis - Actinospongiicola halichondriae
KEGG pathway ahai00525
Class: Metabolism > Biosynthesis of other secondary metabolites
